MapMan bin: Cell cycle organisation > DNA replication > preinitiation > helicase loading factor (CDC6)
Species: Davidia involucrata
Database: MapMan bin assignment (PLAZA 5.0)
Identifier: 13.2.1.4
Parent bin: Cell cycle organisation > DNA replication > preinitiation

Genes assigned to this bin (1):
- Dinv28627
